Organism: Candidatus Pantoea varia. Proteins placed by automatic annotation (unreviewed entries).

Member: pyrroloquinoline-quinone synthase (EC 1.3.3.11). Genes: pqqC (SAMN05428971_1151, A0A1I4YDX4)
  6-(2-amino-2-carboxyethyl)-7,8-dioxo-1,2,3,4,7,8-hexahydroquinoline-2,4-dicarboxylate + 3 O2 = pyrroloquinoline quinone + 2 H2O2 + 2 H2O + H(+) [RHEA:10692]
Member: PqqA peptide cyclase (EC 1.21.98.4). Genes: pqqE (SAMN05428971_1149, A0A1I4YD27)
  [PQQ precursor protein] + S-adenosyl-L-methionine = E-Y cross-linked-[PQQ precursor protein] + 5'-deoxyadenosine + L-methionine + H(+) [RHEA:56836]
Other members. Genes: pqqD (SAMN05428971_1150, A0A1I4YD12), SAMN05428971_1148 (A0A1I4YD54), pqqB (SAMN05428971_1152, A0A1I4YD89)

Pathway: pyrroloquinoline quinone biosynthesis (cofactor biosynthesis) in Candidatus Pantoea varia.
